Valine, leucine and isoleucine degradation - Sporosarcina oncorhynchi
KEGG pathway sow00280
Organism: Sporosarcina oncorhynchi (Prokaryotes > Bacteria > Bacilli > Sporosarcina)
Derived from the reference map by orthology, which does not show that the pathway is active here.
Class: Metabolism > Amino acid metabolism

[Leucine degradation, leucine => acetoacetate + acetyl-CoA (module M00036, partly present)]
(1) L-Leucine <=> 4-Methyl-2-oxopentanoate. L-Leucine + 2-Oxoglutarate <=> 4-Methyl-2-oxopentanoate + L-Glutamate (R01090, EC 2.6.1.42). Catalysed by branched-chain amino acid aminotransferase: QWT69_08095, QWT69_08660.
(2) 4-Methyl-2-oxopentanoate + Enzyme N6-(lipoyl)lysine => [Dihydrolipoyllysine-residue (2-methylpropanoyl)transferase] S-(3-methylbutanoyl)dihydrolipoyllysine. 4-Methyl-2-oxopentanoate + Thiamin diphosphate <=> 3-Methyl-1-hydroxybutyl-ThPP + CO2 (R07601, EC 1.2.4.4). Catalysed by 2-oxoisovalerate dehydrogenase E1 component subunit alpha: QWT69_07310, pdhA (QWT69_13625); 2-oxoisovalerate dehydrogenase E1 component subunit beta: QWT69_07315, QWT69_13620. Then: 3-Methyl-1-hydroxybutyl-ThPP + Enzyme N6-(lipoyl)lysine <=> [Dihydrolipoyllysine-residue (2-methylpropanoyl)transferase] S-(3-methylbutanoyl)dihydrolipoyllysine + Thiamin diphosphate (R07602, EC 1.2.4.4). Catalysed by 2-oxoisovalerate dehydrogenase E1 component subunit alpha: QWT69_07310, pdhA; 2-oxoisovalerate dehydrogenase E1 component subunit beta: QWT69_07315, QWT69_13620.
(3) [Dihydrolipoyllysine-residue (2-methylpropanoyl)transferase] S-(3-methylbutanoyl)dihydrolipoyllysine => 3-Methylbutanoyl-CoA + Enzyme N6-(dihydrolipoyl)lysine. 3-Methylbutanoyl-CoA + Enzyme N6-(dihydrolipoyl)lysine <=> CoA + [Dihydrolipoyllysine-residue (2-methylpropanoyl)transferase] S-(3-methylbutanoyl)dihydrolipoyllysine (R04097, EC 2.3.1.168). Catalysed by 2-oxoisovalerate dehydrogenase E2 component (dihydrolipoyl transacylase): QWT69_07320, QWT69_13615.
(4) Enzyme N6-(dihydrolipoyl)lysine => Enzyme N6-(lipoyl)lysine. Enzyme N6-(dihydrolipoyl)lysine + NAD+ <=> Enzyme N6-(lipoyl)lysine + NADH + H+ (R07618, EC 1.8.1.4). Catalysed by dihydrolipoyl dehydrogenase: lpdA (QWT69_07305), lpdA (QWT69_09825), QWT69_13610.
(5) From the product of step 3: 3-Methylbutanoyl-CoA => 3-Methylcrotonyl-CoA. 3-Methylbutanoyl-CoA + FAD <=> 3-Methylcrotonyl-CoA + FADH2 (R04095, EC 1.3.8.7). Catalysed by acyl-CoA dehydrogenase: QWT69_01370.
(6) 3-Methylcrotonyl-CoA => 3-Methylglutaconyl-CoA. Reaction R04138. No gene is listed for this step.
(7) 3-Methylglutaconyl-CoA <=> (S)-3-Hydroxy-3-methylglutaryl-CoA. Reaction R02085. No gene is listed for this step.
(8) (S)-3-Hydroxy-3-methylglutaryl-CoA => Acetoacetate. (S)-3-Hydroxy-3-methylglutaryl-CoA <=> Acetyl-CoA + Acetoacetate (R01360, EC 4.1.3.4). Catalysed by hydroxymethylglutaryl-CoA lyase: QWT69_03550, QWT69_08680.

[Propanoyl-CoA metabolism, propanoyl-CoA => succinyl-CoA (module M00741, partly present)]
(1) Propanoyl-CoA => (S)-Methylmalonyl-CoA. ATP + Propanoyl-CoA + HCO3- <=> ADP + Orthophosphate + (S)-Methylmalonyl-CoA (R01859, EC 6.4.1.3). Catalysed by propionyl-CoA carboxylase beta subunit: QWT69_07355.
(2) (S)-Methylmalonyl-CoA <=> (R)-Methylmalonyl-CoA. (R)-Methylmalonyl-CoA <=> (S)-Methylmalonyl-CoA (R02765, EC 5.1.99.1). Catalysed by methylmalonyl-CoA/ethylmalonyl-CoA epimerase: mce (QWT69_07350), QWT69_14255.
(3) (R)-Methylmalonyl-CoA <=> Succinyl-CoA (R00833, EC 5.4.99.2). Catalysed by methylmalonyl-CoA mutase: QWT69_07325, scpA (QWT69_07330).

[Further reactions]
  L-Leucine <=> 4-Methyl-2-oxopentanoate. L-Leucine + H2O + NAD+ <=> 4-Methyl-2-oxopentanoate + Ammonia + NADH + H+ (R01088, EC 1.4.1.9). Catalysed by leucine dehydrogenase: QWT69_07295.
  3-Methyl-2-oxobutanoic acid + Thiamin diphosphate => 2-Methyl-1-hydroxypropyl-ThPP. 3-Methyl-2-oxobutanoic acid + Thiamin diphosphate <=> 2-Methyl-1-hydroxypropyl-ThPP + CO2 (R07599, EC 1.2.4.4). Catalysed by 2-oxoisovalerate dehydrogenase E1 component subunit alpha: QWT69_07310, pdhA; 2-oxoisovalerate dehydrogenase E1 component subunit beta: QWT69_07315, QWT69_13620.
  2-Methyl-1-hydroxypropyl-ThPP + Enzyme N6-(lipoyl)lysine <=> [Dihydrolipoyllysine-residue (2-methylpropanoyl)transferase] S-(2-methylpropanoyl)dihydrolipoyllysine + Thiamin diphosphate (R07600, EC 1.2.4.4). Catalysed by 2-oxoisovalerate dehydrogenase E1 component subunit alpha: QWT69_07310, pdhA; 2-oxoisovalerate dehydrogenase E1 component subunit beta: QWT69_07315, QWT69_13620.
  (S)-3-Methyl-2-oxopentanoic acid + Thiamin diphosphate => 2-Methyl-1-hydroxybutyl-ThPP. (S)-3-Methyl-2-oxopentanoic acid + Thiamin diphosphate <=> 2-Methyl-1-hydroxybutyl-ThPP + CO2 (R07603, EC 1.2.4.4). Catalysed by 2-oxoisovalerate dehydrogenase E1 component subunit alpha: QWT69_07310, pdhA; 2-oxoisovalerate dehydrogenase E1 component subunit beta: QWT69_07315, QWT69_13620.
  Enzyme N6-(lipoyl)lysine + 2-Methyl-1-hydroxybutyl-ThPP => [Dihydrolipoyllysine-residue (2-methylpropanoyl)transferase] S-(2-methylbutanoyl)dihydrolipoyllysine + Thiamin diphosphate. 2-Methyl-1-hydroxybutyl-ThPP + Enzyme N6-(lipoyl)lysine <=> [Dihydrolipoyllysine-residue (2-methylpropanoyl)transferase] S-(2-methylbutanoyl)dihydrolipoyllysine + Thiamin diphosphate (R07604, EC 1.2.4.4). Catalysed by 2-oxoisovalerate dehydrogenase E1 component subunit alpha: QWT69_07310, pdhA; 2-oxoisovalerate dehydrogenase E1 component subunit beta: QWT69_07315, QWT69_13620.
  [Dihydrolipoyllysine-residue (2-methylpropanoyl)transferase] S-(2-methylbutanoyl)dihydrolipoyllysine => (S)-2-Methylbutanoyl-CoA + Enzyme N6-(dihydrolipoyl)lysine. (S)-2-Methylbutanoyl-CoA + Enzyme N6-(dihydrolipoyl)lysine <=> CoA + [Dihydrolipoyllysine-residue (2-methylpropanoyl)transferase] S-(2-methylbutanoyl)dihydrolipoyllysine (R03174, EC 2.3.1.168). Catalysed by 2-oxoisovalerate dehydrogenase E2 component (dihydrolipoyl transacylase): QWT69_07320, QWT69_13615.
  (S)-2-Methylbutanoyl-CoA => 2-Methylbut-2-enoyl-CoA. (S)-2-Methylbutanoyl-CoA + Acceptor <=> 2-Methylbut-2-enoyl-CoA + Reduced acceptor (R03172, EC 1.3.8.1, 1.3.8.7). Catalysed by butyryl-CoA dehydrogenase: QWT69_02290; acyl-CoA dehydrogenase: QWT69_01370.
  2-Methylbut-2-enoyl-CoA => (2S,3S)-3-Hydroxy-2-methylbutanoyl-CoA. (2S,3S)-3-Hydroxy-2-methylbutanoyl-CoA <=> 2-Methylbut-2-enoyl-CoA + H2O (R04204, EC 4.2.1.17). Catalysed by enoyl-CoA hydratase: QWT69_13690.
  2-Methylacetoacetyl-CoA => Propanoyl-CoA + Acetyl-CoA. Propanoyl-CoA + Acetyl-CoA <=> CoA + 2-Methylacetoacetyl-CoA (R00927, EC 2.3.1.16). Catalysed by acetyl-CoA acyltransferase: QWT69_01360, QWT69_11045.
  Acetyl-CoA <=> Acetoacetyl-CoA. 2 Acetyl-CoA <=> CoA + Acetoacetyl-CoA (R00238, EC 2.3.1.16, 2.3.1.9). Catalysed by acetyl-CoA C-acetyltransferase: QWT69_02270, QWT69_08675; acetyl-CoA acyltransferase: QWT69_01360, QWT69_11045.
  [Dihydrolipoyllysine-residue (2-methylpropanoyl)transferase] S-(2-methylpropanoyl)dihydrolipoyllysine => 2-Methylpropanoyl-CoA + Enzyme N6-(dihydrolipoyl)lysine. 2-Methylpropanoyl-CoA + Enzyme N6-(dihydrolipoyl)lysine <=> CoA + [Dihydrolipoyllysine-residue (2-methylpropanoyl)transferase] S-(2-methylpropanoyl)dihydrolipoyllysine (R02662, EC 2.3.1.168). Catalysed by 2-oxoisovalerate dehydrogenase E2 component (dihydrolipoyl transacylase): QWT69_07320, QWT69_13615.
  2-Methylpropanoyl-CoA => 2-Methylprop-2-enoyl-CoA. 2-Methylpropanoyl-CoA + Acceptor <=> 2-Methylprop-2-enoyl-CoA + Reduced acceptor (R02661, EC 1.3.8.1, 1.3.8.7). Catalysed by butyryl-CoA dehydrogenase: QWT69_02290; acyl-CoA dehydrogenase: QWT69_01370.
  2-Methylprop-2-enoyl-CoA => (S)-3-Hydroxyisobutyryl-CoA. 2-Methylprop-2-enoyl-CoA + H2O <=> (S)-3-Hydroxyisobutyryl-CoA (R04224, EC 4.2.1.17). Catalysed by enoyl-CoA hydratase: QWT69_13690.
  (S)-Methylmalonate semialdehyde => Methylmalonate. (S)-Methylmalonate semialdehyde + NAD+ + H2O <=> Methylmalonate + NADH + H+ (R03869, EC 1.2.1.3). Catalysed by aldehyde dehydrogenase (NAD+): QWT69_03125, QWT69_13680.
  3-Methylcrotonyl-CoA <=> 3-Hydroxyisovaleryl-CoA. 3-Hydroxyisovaleryl-CoA <=> 3-Methylcrotonyl-CoA + H2O (R04137, EC 4.2.1.17). Catalysed by enoyl-CoA hydratase: QWT69_13690.
  Acetoacetate <=> Acetoacetyl-CoA. Succinyl-CoA + Acetoacetate <=> Succinate + Acetoacetyl-CoA (R00410, EC 2.8.3.5). Catalysed by 3-oxoacid CoA-transferase subunit A: QWT69_05355; 3-oxoacid CoA-transferase subunit B: QWT69_05360.
  L-Valine <=> 3-Methyl-2-oxobutanoic acid. L-Valine + 2-Oxoglutarate <=> 3-Methyl-2-oxobutanoic acid + L-Glutamate (R01214, EC 2.6.1.42). Catalysed by branched-chain amino acid aminotransferase: QWT69_08095, QWT69_08660.
  L-Valine <=> 3-Methyl-2-oxobutanoic acid. L-Valine + H2O + NAD+ <=> 3-Methyl-2-oxobutanoic acid + Ammonia + NADH + H+ (R01434, EC 1.4.1.9). Catalysed by leucine dehydrogenase: QWT69_07295.
  2-Methyl-3-oxopropanoate => Propanoyl-CoA. 2-Methyl-3-oxopropanoate + CoA + NAD+ <=> Propanoyl-CoA + CO2 + NADH + H+ (R00922, EC 1.2.1.27). Catalysed by malonate-semialdehyde dehydrogenase (acetylating) / methylmalonate-semialdehyde dehydrogenase: QWT69_01180, QWT69_06170.
  L-Isoleucine <=> (S)-3-Methyl-2-oxopentanoic acid. L-Isoleucine + 2-Oxoglutarate <=> (S)-3-Methyl-2-oxopentanoic acid + L-Glutamate (R02199, EC 2.6.1.42). Catalysed by branched-chain amino acid aminotransferase: QWT69_08095, QWT69_08660.

[Compounds on the reference map, across all species]
Acetyl-CoA; Thiamin diphosphate; Succinyl-CoA; Propanoyl-CoA; L-Leucine; 3-Methyl-2-oxobutanoic acid; Acetoacetate; L-Valine; 4-Methyl-2-oxopentanoate; Acetoacetyl-CoA; 2-Methyl-3-oxopropanoate; (S)-3-Hydroxy-3-methylglutaryl-CoA; L-Isoleucine; 2-Methylpropanoyl-CoA; (S)-3-Methyl-2-oxopentanoic acid; (S)-Methylmalonyl-CoA; (R)-3-Amino-2-methylpropanoate; (R)-Methylmalonyl-CoA; Methylmalonate; 3-Methylbutanoyl-CoA; 3-Methylcrotonyl-CoA; 3-Methylglutaconyl-CoA; L-3-Aminoisobutanoate; 2-Methylacetoacetyl-CoA; 2-Methylbut-2-enoyl-CoA; 2-Methylprop-2-enoyl-CoA; (2S,3S)-3-Hydroxy-2-methylbutanoyl-CoA; Branched chain fatty acid; 3-Hydroxyisovaleryl-CoA; (S)-3-Hydroxyisobutyryl-CoA; (S)-3-Hydroxyisobutyrate; (S)-Methylmalonate semialdehyde; Enzyme N6-(lipoyl)lysine; Enzyme N6-(dihydrolipoyl)lysine; 3-Methyl-1-hydroxybutyl-ThPP; [Dihydrolipoyllysine-residue (2-methylpropanoyl)transferase] S-(3-methylbutanoyl)dihydrolipoyllysine; 2-Methyl-1-hydroxypropyl-ThPP; [Dihydrolipoyllysine-residue (2-methylpropanoyl)transferase] S-(2-methylpropanoyl)dihydrolipoyllysine; 2-Methyl-1-hydroxybutyl-ThPP; [Dihydrolipoyllysine-residue (2-methylpropanoyl)transferase] S-(2-methylbutanoyl)dihydrolipoyllysine; (S)-2-Methylbutanoyl-CoA; 3-Hydroxyisovalerate

[Related pathways]
  Citrate cycle (TCA cycle); Pyrimidine metabolism; Valine, leucine and isoleucine biosynthesis; Propanoate metabolism; Terpenoid backbone biosynthesis
